Cell Envelope Biosynthesis in Chlamydophila caviae GPIC
Subsystem of EMBL GEMs Chlamydophila caviae GPIC, a genome-scale metabolic model of Chlamydophila caviae GPIC. It holds 89 reactions and 20 genes.
The model file names no subsystems; reactions are grouped by the subsystem or pathway that their identifiers have in BiGG, VMH, KEGG or MetaCyc, so a group may be only a fragment of its pathway.

- Acetoacetyl-ACP + H+ + NADPH ⇌ (3R)-3-Hydroxyacyl-[acyl-carrier protein] + NADP+ in the cytosol. 3-oxoacyl-[acyl-carrier-protein] reductase (n-C4:0) (EC 1.1.1.100), encoded by WP_011006446.1.
- (3R)-3-Hydroxyacyl-[acyl-carrier protein] → But-2-enoyl-[acyl-carrier protein] + H2O in the cytosol. 3-hydroxyacyl-[acyl-carrier-protein] dehydratase (n-C4:0) (EC 4.2.1.58), encoded by WP_011006062.1.
- But-2-enoyl-[acyl-carrier protein] + H+ + NADH → Butyryl-ACP (n-C4:0ACP) + NAD+ in the cytosol. Enoyl-[acyl-carrier-protein] reductase (NADH) (n-C4:0) (EC 2.3.1.-), no gene assigned.
- Butyryl-ACP (n-C4:0ACP) + H+ + Malonyl-[acyl-carrier protein] → 3-Oxohexanoyl-[acyl-carrier protein] + Acyl carrier protein + CO2 in the cytosol. 3-oxoacyl-[acyl-carrier-protein] synthase (n-C6:0) (EC 2.3.1.86), encoded by WP_041462212.1.
- 3-Oxohexanoyl-[acyl-carrier protein] + H+ + NADPH ⇌ (R)-3-Hydroxyhexanoyl-[acyl-carrier protein] + NADP+ in the cytosol. 3-oxoacyl-[acyl-carrier-protein] reductase (n-C6:0) (EC 2.3.1.86), encoded by WP_011006446.1.
- (R)-3-Hydroxyhexanoyl-[acyl-carrier protein] → H2O + Trans-Hex-2-enoyl-[acyl-carrier protein] in the cytosol. 3-hydroxyacyl-[acyl-carrier-protein] dehydratase (n-C6:0) (EC 4.2.1.59), encoded by WP_011006062.1.
- H+ + NADH + Trans-Hex-2-enoyl-[acyl-carrier protein] → Hexanoyl-ACP (n-C6:0ACP) + NAD+ in the cytosol. Enoyl-[acyl-carrier-protein] reductase (NADH) (n-C6:0) (EC 2.3.1.-), no gene assigned.
- H+ + Hexanoyl-ACP (n-C6:0ACP) + Malonyl-[acyl-carrier protein] → 3-Oxooctanoyl-[acyl-carrier protein] + Acyl carrier protein + CO2 in the cytosol. 3-oxoacyl-[acyl-carrier-protein] synthase (n-C8:0) (EC 2.3.1.86), encoded by WP_041462212.1.
- 3-Oxooctanoyl-[acyl-carrier protein] + H+ + NADPH ⇌ (R)-3-Hydroxyoctanoyl-[acyl-carrier protein] + NADP+ in the cytosol. 3-oxoacyl-[acyl-carrier-protein] reductase (n-C8:0) (EC 2.3.1.86), encoded by WP_011006446.1.
- (R)-3-Hydroxyoctanoyl-[acyl-carrier protein] → H2O + Trans-Oct-2-enoyl-[acyl-carrier protein] in the cytosol. 3-hydroxyacyl-[acyl-carrier-protein] dehydratase (n-C8:0) (EC 4.2.1.59), encoded by WP_011006062.1.
- H+ + NADH + Trans-Oct-2-enoyl-[acyl-carrier protein] → NAD+ + Octanoyl-ACP (n-C8:0ACP) in the cytosol. Enoyl-[acyl-carrier-protein] reductase (NADH) (n-C8:0) (EC 2.3.1.-), no gene assigned.
- H+ + Malonyl-[acyl-carrier protein] + Octanoyl-ACP (n-C8:0ACP) → 3-Oxodecanoyl-[acyl-carrier protein] + Acyl carrier protein + CO2 in the cytosol. 3-oxoacyl-[acyl-carrier-protein] synthase (n-C10:0) (EC 2.3.1.86), encoded by WP_041462212.1.
- 3-Oxodecanoyl-[acyl-carrier protein] + H+ + NADPH ⇌ (R)-3-Hydroxydecanoyl-[acyl-carrier protein] + NADP+ in the cytosol. 3-oxoacyl-[acyl-carrier-protein] reductase (n-C10:0) (EC 2.3.1.86), encoded by WP_011006446.1.
- (R)-3-Hydroxydecanoyl-[acyl-carrier protein] → H2O + Trans-Dec-2-enoyl-[acyl-carrier protein] in the cytosol. 3-hydroxyacyl-[acyl-carrier-protein] dehydratase (n-C10:0) (EC 4.2.1.59), encoded by WP_011006062.1.
- H+ + NADH + Trans-Dec-2-enoyl-[acyl-carrier protein] → Decanoyl-ACP (n-C10:0ACP) + NAD+ in the cytosol. Enoyl-[acyl-carrier-protein] reductase (NADH) (n-C10:0) (EC 2.3.1.-), no gene assigned.
- Decanoyl-ACP (n-C10:0ACP) + H+ + Malonyl-[acyl-carrier protein] → 3-Oxododecanoyl-[acyl-carrier protein] + Acyl carrier protein + CO2 in the cytosol. 3-oxoacyl-[acyl-carrier-protein] synthase (n-C12:0) (EC 2.3.1.86), encoded by WP_041462212.1.
- 3-Oxododecanoyl-[acyl-carrier protein] + H+ + NADPH ⇌ (R)-3-Hydroxydodecanoyl-[acyl-carrier protein] + NADP+ in the cytosol. 3-oxoacyl-[acyl-carrier-protein] reductase (n-C12:0) (EC 2.3.1.86), encoded by WP_011006446.1.
- (R)-3-Hydroxydodecanoyl-[acyl-carrier protein] → H2O + Trans-Dodec-2-enoyl-[acyl-carrier protein] in the cytosol. 3-hydroxyacyl-[acyl-carrier-protein] dehydratase (n-C12:0) (EC 4.2.1.59), encoded by WP_011006062.1.
- H+ + NADH + Trans-Dodec-2-enoyl-[acyl-carrier protein] → Dodecanoyl-ACP (n-C12:0ACP) + NAD+ in the cytosol. Enoyl-[acyl-carrier-protein] reductase (NADH) (n-C12:0) (EC 2.3.1.-), no gene assigned.
- Dodecanoyl-ACP (n-C12:0ACP) + H+ + Malonyl-[acyl-carrier protein] → 3-Oxotetradecanoyl-[acyl-carrier protein] + Acyl carrier protein + CO2 in the cytosol. 3-oxoacyl-[acyl-carrier-protein] synthase (n-C14:0) (EC 2.3.1.86), encoded by WP_041462212.1.
- 3-Oxotetradecanoyl-[acyl-carrier protein] + H+ + NADPH ⇌ (R)-3-Hydroxytetradecanoyl-[acyl-carrier protein] + NADP+ in the cytosol. 3-oxoacyl-[acyl-carrier-protein] reductase (n-C14:0) (EC 2.3.1.86), encoded by WP_011006446.1.
- (R)-3-Hydroxytetradecanoyl-[acyl-carrier protein] → H2O + Trans-Tetradec-2-enoyl-[acyl-carrier protein] in the cytosol. 3-hydroxyacyl-[acyl-carrier-protein] dehydratase (n-C14:0) (EC 4.2.1.59), encoded by WP_011006062.1.
- H+ + NADH + Trans-Tetradec-2-enoyl-[acyl-carrier protein] → Myristoyl-ACP (n-C14:0ACP) + NAD+ in the cytosol. Enoyl-[acyl-carrier-protein] reductase (NADH) (n-C14:0) (EC 2.3.1.-), no gene assigned.
- H+ + Malonyl-[acyl-carrier protein] + Myristoyl-ACP (n-C14:0ACP) → 3-Oxohexadecanoyl-[acyl-carrier protein] + Acyl carrier protein + CO2 in the cytosol. 3-oxoacyl-[acyl-carrier-protein] synthase (n-C16:0) (EC 2.3.1.86), encoded by WP_041462212.1.
- 3-Oxohexadecanoyl-[acyl-carrier protein] + H+ + NADPH ⇌ R-3-hydroxypalmitoyl-[acyl-carrier protein] + NADP+ in the cytosol. 3-oxoacyl-[acyl-carrier-protein] reductase (n-C16:0) (EC 2.3.1.86), encoded by WP_011006446.1.
- R-3-hydroxypalmitoyl-[acyl-carrier protein] → H2O + Trans-Hexadec-2-enoyl-[acyl-carrier protein] in the cytosol. 3-hydroxyacyl-[acyl-carrier-protein] dehydratase (n-C16:0) (EC 4.2.1.59), encoded by WP_011006062.1.
- H+ + NADH + Trans-Hexadec-2-enoyl-[acyl-carrier protein] → NAD+ + Palmitoyl-ACP (n-C16:0ACP) in the cytosol. Enoyl-[acyl-carrier-protein] reductase (NADH) (n-C16:0) (EC 1.3.1.9), no gene assigned.
- H+ + Malonyl-[acyl-carrier protein] + Palmitoyl-ACP (n-C16:0ACP) → 3-Oxooctadecanoyl-[acyl-carrier protein] + Acyl carrier protein + CO2 in the cytosol. 3-oxoacyl-[acyl-carrier-protein] synthase (n-C18:0) (EC 2.3.1.41), encoded by WP_041462212.1.
- 3-Oxooctadecanoyl-[acyl-carrier protein] + H+ + NADPH ⇌ (R)-3-Hydroxyoctadecanoyl-[acyl-carrier protein] + NADP+ in the cytosol. 3-oxoacyl-[acyl-carrier-protein] reductase (n-C18:0) (EC 1.1.1.100), encoded by WP_011006446.1.
- (R)-3-Hydroxyoctadecanoyl-[acyl-carrier protein] → H2O + Trans-octadec-2-enoyl-[acyl-carrier protein] in the cytosol. 3-hydroxyacyl-[acyl-carrier-protein] dehydratase (n-C18:0) (EC 4.2.1.61), encoded by WP_011006062.1.
- H+ + NADH + Trans-octadec-2-enoyl-[acyl-carrier protein] → NAD+ + Octadecanoyl-ACP (n-C18:0ACP) in the cytosol. Enoyl-[acyl-carrier-protein] reductase (NADH) (n-C18:0) (EC 1.3.1.9), no gene assigned.
- Acyl carrier protein + ATP + Tetradecanoate (n-C14:0) → AMP + Myristoyl-ACP (n-C14:0ACP) + Diphosphate in the cytosol. Acyl-[acyl-carrier-protein] synthetase (n-C14:0) (EC 6.2.1.20), encoded by WP_011006802.1 or (WP_011006447.1 and WP_011006802.1).
- Acyl carrier protein + ATP + Tetradecenoate (n-C14:1) → AMP + Diphosphate + Cis-tetradec-7-enoyl-[acyl-carrier protein] (n-C14:1) in the cytosol. Acyl-[acyl-carrier-protein] synthetase  (n-C14:1) (EC 6.2.1.20), encoded by WP_011006802.1 or (WP_011006447.1 and WP_011006802.1).
- H+ + Malonyl-[acyl-carrier protein] + Cis-tetradec-7-enoyl-[acyl-carrier protein] (n-C14:1) → 3-oxo-cis-palm-9-eoyl-[acyl-carrier protein] + Acyl carrier protein + CO2 in the cytosol. 3-oxoacyl-[acyl-carrier-protein] synthase (n-C16:1) (EC 2.3.1.41), encoded by WP_041462212.1.
- 3-oxo-cis-palm-9-eoyl-[acyl-carrier protein] + H+ + NADPH → (R)-3-hydroxy-cis-palm-9-eoyl-[acyl-carrier protein] + NADP+ in the cytosol. 3-oxoacyl-[acyl-carrier-protein] reductase (n-C16:1) (EC 1.1.1.100), encoded by WP_011006446.1.
- (R)-3-hydroxy-cis-palm-9-eoyl-[acyl-carrier protein] → H2O + Trans-3-cis-9-palmitoleoyl-[acyl-carrier protein] in the cytosol. 3-hydroxyacyl-[acyl-carrier-protein] dehydratase (n-C16:1) (EC 4.2.1.61), encoded by WP_011006062.1.
- H+ + NADH + Trans-3-cis-9-palmitoleoyl-[acyl-carrier protein] → Cis-hexadec-9-enoyl-[acyl-carrier protein] (n-C16:1) + NAD+ in the cytosol. Enoyl-[acyl-carrier-protein] reductase (NADH) (n-C16:1) (EC 1.3.1.9), no gene assigned.
- H+ + Cis-hexadec-9-enoyl-[acyl-carrier protein] (n-C16:1) + Malonyl-[acyl-carrier protein] → 3-oxo-cis-vacc-11-enoyl-[acyl-carrier protein] + Acyl carrier protein + CO2 in the cytosol. 3-oxoacyl-[acyl-carrier-protein] synthase (n-C18:1) (EC 2.3.1.179), encoded by WP_041462212.1.
- 3-oxo-cis-vacc-11-enoyl-[acyl-carrier protein] + H+ + NADPH → (R)-3-hydroxy-cis-vacc-11-enoyl-[acyl-carrier protein] + NADP+ in the cytosol. 3-oxoacyl-[acyl-carrier-protein] reductase (n-C18:1) (EC 1.1.1.100), encoded by WP_011006446.1.
- (R)-3-hydroxy-cis-vacc-11-enoyl-[acyl-carrier protein] → H2O + Trans-3-cis-11-vacceoyl-[acyl-carrier protein] in the cytosol. 3-hydroxyacyl-[acyl-carrier-protein] dehydratase (n-C18:1) (EC 4.2.1.61), encoded by WP_011006062.1.
- H+ + NADH + Trans-3-cis-11-vacceoyl-[acyl-carrier protein] → NAD+ + Cis-octadec-11-enoyl-[acyl-carrier protein] (n-C18:1) in the cytosol. Enoyl-[acyl-carrier-protein] reductase (NADH) (n-C18:1) (EC 1.3.1.9), no gene assigned.
- Acyl carrier protein + ATP + Hexadecanoate (n-C16:0) → AMP + Palmitoyl-ACP (n-C16:0ACP) + Diphosphate in the cytosol. Acyl-[acyl-carrier-protein] synthetase  (n-C16:0) (EC 6.2.1.20), encoded by WP_011006802.1 or (WP_011006447.1 and WP_011006802.1).
- Acyl carrier protein + ATP + Hexadecenoate (n-C16:1) → AMP + Cis-hexadec-9-enoyl-[acyl-carrier protein] (n-C16:1) + Diphosphate in the cytosol. Acyl-[acyl-carrier-protein] synthetase  (n-C16:1), encoded by WP_011006802.1 or (WP_011006447.1 and WP_011006802.1).
- Acyl carrier protein + ATP + Octadecenoate (n-C18:1) → AMP + Cis-octadec-11-enoyl-[acyl-carrier protein] (n-C18:1) + Diphosphate in the cytosol. Acyl-[acyl-carrier-protein] synthetase  (n-C18:1), encoded by WP_011006802.1 or (WP_011006447.1 and WP_011006802.1).
- Acyl carrier protein + ATP + Octadecanoate (n-C18:0) → AMP + Octadecanoyl-ACP (n-C18:0ACP) + Diphosphate in the cytosol. Acyl-[acyl-carrier-protein] synthetase  (n-C18:0) (EC 6.2.1.20), encoded by WP_011006802.1 or (WP_011006447.1 and WP_011006802.1).
- Acyl carrier protein + ATP + Dodecanoate (n-C12:0) → AMP + Dodecanoyl-ACP (n-C12:0ACP) + Diphosphate in the cytosol. Acyl-[acyl-carrier-protein] synthetase  (n-C12:0) (EC 6.2.1.), encoded by WP_011006802.1 or (WP_011006447.1 and WP_011006802.1).
- Acyl carrier protein + ATP + Decanoate (n-C10:0) → AMP + Decanoyl-ACP (n-C10:0ACP) + Diphosphate in the cytosol. Acyl-[acyl-carrier-protein] synthetase  (n-C10:0) (EC 6.2.1.20), encoded by WP_011006802.1 or (WP_011006447.1 and WP_011006802.1).
- Acyl carrier protein + ATP + Octanoate (n-C8:0) → AMP + Octanoyl-ACP (n-C8:0ACP) + Diphosphate in the cytosol. Acyl-[acyl-carrier-protein] synthetase  (n-C8:0) (EC 6.2.1.), encoded by WP_011006802.1 or (WP_011006447.1 and WP_011006802.1).
- Trans-Dec-2-enoyl-[acyl-carrier protein] ⇌ Cis-dec-3-enoyl-[acyl-carrier protein] (n-C10:1) in the cytosol. Trans-2-decenoyl-ACP isomerase, encoded by WP_011006062.1.
- Cis-dec-3-enoyl-[acyl-carrier protein] (n-C10:1) + H+ + Malonyl-[acyl-carrier protein] → 3-oxo-cis-dodec-5-enoyl-[acyl-carrier protein] + Acyl carrier protein + CO2 in the cytosol. 3-oxoacyl-[acyl-carrier-protein] synthase (n-C12:1) (EC 2.3.1.41), encoded by WP_041462212.1.
- 3-oxo-cis-dodec-5-enoyl-[acyl-carrier protein] + H+ + NADPH → (R)-3-hydroxy-cis-dodec-5-enoyl-[acyl-carrier protein] + NADP+ in the cytosol. 3-oxoacyl-[acyl-carrier-protein] reductase (n-C12:1) (EC 1.1.1.100), encoded by WP_011006446.1.
- (R)-3-hydroxy-cis-dodec-5-enoyl-[acyl-carrier protein] → H2O + Trans-3-cis-5-dodecenoyl-[acyl-carrier protein] in the cytosol. 3-hydroxyacyl-[acyl-carrier-protein] dehydratase (n-C12:1) (EC 4.2.1.61), encoded by WP_011006062.1.
- H+ + NADH + Trans-3-cis-5-dodecenoyl-[acyl-carrier protein] → Cis-dodec-5-enoyl-[acyl-carrier protein] (n-C12:1) + NAD+ in the cytosol. Enoyl-[acyl-carrier-protein] reductase (NADH) (n-C12:1) (EC 1.3.1.9), no gene assigned.
- Cis-dodec-5-enoyl-[acyl-carrier protein] (n-C12:1) + H+ + Malonyl-[acyl-carrier protein] → 3-oxo-cis-myristol-7-eoyl-[acyl-carrier protein] + Acyl carrier protein + CO2 in the cytosol. 3-oxoacyl-[acyl-carrier-protein] synthase (n-C14:1) (EC 2.3.1.41), encoded by WP_041462212.1.
- 3-oxo-cis-myristol-7-eoyl-[acyl-carrier protein] + H+ + NADPH → (R)-3-hydroxy-cis-myristol-7-eoyl-[acyl-carrier protein] + NADP+ in the cytosol. 3-oxoacyl-[acyl-carrier-protein] reductase (n-C14:1) (EC 1.1.1.100), encoded by WP_011006446.1.
- (R)-3-hydroxy-cis-myristol-7-eoyl-[acyl-carrier protein] → H2O + Trans-3-cis-7-myristoleoyl-[acyl-carrier protein] in the cytosol. 3-hydroxyacyl-[acyl-carrier-protein] dehydratase (n-C14:1) (EC 4.2.1.61), encoded by WP_011006062.1.
- H+ + NADH + Trans-3-cis-7-myristoleoyl-[acyl-carrier protein] → NAD+ + Cis-tetradec-7-enoyl-[acyl-carrier protein] (n-C14:1) in the cytosol. Enoyl-[acyl-carrier-protein] reductase (NADH) (n-C14:1) (EC 1.3.1.9), no gene assigned.
- 2 D-Alanine + ATP ⇌ ADP + D-Alanyl-D-alanine + H+ + Phosphate in the cytosol. D-alanine-D-alanine ligase (reversible) (EC 6.3.2.4), no gene assigned.
- D-Alanyl-D-alanine + ATP + UDP-N-acetylmuramoyl-L-alanyl-D-gamma-glutamyl-meso-2,6-diaminopimelate → ADP + H+ + Phosphate + UDP-N-acetylmuramoyl-L-alanyl-D-glutamyl-meso-2,6-diaminopimeloyl-D-alanyl-D-alanine in the cytosol. UDP-N-acetylmuramoyl-L-alanyl-D-glutamyl-meso-2,6-diaminopimeloyl-D-alanyl-D-alanine synthetase (EC 6.3.2.10), encoded by WP_011006824.1.
- Undecaprenyl phosphate + UDP-N-acetylmuramoyl-L-alanyl-D-glutamyl-meso-2,6-diaminopimeloyl-D-alanyl-D-alanine → Undecaprenyl-diphospho-N-acetylmuramoyl-L-alanyl-D-glutamyl-meso-2,6-diaminopimeloyl-D-alanyl-D-alanine + UMP in the cytosol. Phospho-N-acetylmuramoyl-pentapeptide-transferase (meso-2,6-diaminopimelate) (EC 2.7.8.13), encoded by WP_011006823.1.
- UDP-N-acetyl-D-glucosamine + Undecaprenyl-diphospho-N-acetylmuramoyl-L-alanyl-D-glutamyl-meso-2,6-diaminopimeloyl-D-alanyl-D-alanine → H+ + Undecaprenyl-diphospho-N-acetylmuramoyl-(N-acetylglucosamine)-L-ala-D-glu-meso-2,6-diaminopimeloyl-D-ala-D-ala + UDP in the cytosol. UDP-N-acetylglucosamine-N-acetylmuramyl-(pentapeptide)pyrophosphoryl-undecaprenol N-acetylglucosamine transferase (EC 2.4.1.227), encoded by WP_011006819.1.
- Decanoyl-CoA (n-C10:0CoA) + H2O → CoA + Decanoate (n-C10:0) + H+ in the cytosol. Fatty-acid-CoA thioesterase (decanoate) (EC 3.1.2.2), no gene assigned.
- Dodecanoyl-CoA (n-C12:0CoA) + H2O → CoA + Dodecanoate (n-C12:0) + H+ in the cytosol. Fatty-acid-CoA thioesterase (dodecanoate) (EC 3.1.2.2), no gene assigned.
- H2O + Octanoyl-CoA (n-C8:0CoA) → CoA + H+ + Octanoate (n-C8:0) in the cytosol. Fatty-acid-CoA thioesterase (octanoate), no gene assigned.
- ATP [cytosol] + CoA [cytosol] + H+ [periplasm] + Tetradecanoate (n-C14:0) [periplasm] → AMP [cytosol] + H+ [cytosol] + Diphosphate [cytosol] + Tetradecanoyl-CoA (n-C14:0CoA) [cytosol]. Fatty-acid-CoA ligase (tetradecanoate transport via vectoral Co-A coupling), no gene assigned.
- H2O + Tetradecanoyl-CoA (n-C14:0CoA) → CoA + H+ + Tetradecanoate (n-C14:0) in the cytosol. Fatty-acid-CoA thioesterase (tetradecanoate) (EC 3.1.2.2), encoded by WP_011006059.1.
- ATP [cytosol] + CoA [cytosol] + H+ [periplasm] + Tetradecenoate (n-C14:1) [periplasm] → AMP [cytosol] + H+ [cytosol] + Diphosphate [cytosol] + Tetradecenoyl-CoA (n-C14:1CoA) [cytosol]. Fatty-acid-CoA ligase (tetradecenoate transport via vectoral Co-A coupling), no gene assigned.
- H2O + Tetradecenoyl-CoA (n-C14:1CoA) → CoA + H+ + Tetradecenoate (n-C14:1) in the cytosol. Fatty-acid-CoA thioesterase (tetradecenoate), no gene assigned.
- ATP [cytosol] + CoA [cytosol] + H+ [periplasm] + Hexadecanoate (n-C16:0) [periplasm] → AMP [cytosol] + H+ [cytosol] + Palmitoyl-CoA (n-C16:0CoA) [cytosol] + Diphosphate [cytosol]. Fatty-acid-CoA ligase (hexadecanoate transport via vectoral Co-A coupling), no gene assigned.
- H2O + Palmitoyl-CoA (n-C16:0CoA) → CoA + H+ + Hexadecanoate (n-C16:0) in the cytosol. Fatty-acid-CoA thioesterase (hexadecanoate) (EC 3.1.2.22), encoded by WP_011006059.1.
- ATP [cytosol] + CoA [cytosol] + H+ [periplasm] + Hexadecenoate (n-C16:1) [periplasm] → AMP [cytosol] + H+ [cytosol] + Hexadecenoyl-CoA (n-C16:1CoA) [cytosol] + Diphosphate [cytosol]. Fatty-acid-CoA ligase (hexadecenoate transport via vectoral Co-A coupling), no gene assigned.
- H2O + Hexadecenoyl-CoA (n-C16:1CoA) → CoA + H+ + Hexadecenoate (n-C16:1) in the cytosol. Fatty-acid-CoA thioesterase (hexadecenoate), encoded by WP_011006059.1.
- Acetyl-CoA + D-Glucosamine 1-phosphate → N-Acetyl-D-glucosamine 1-phosphate + CoA + H+ in the cytosol. Glucosamine-1-phosphate N-acetyltransferase (EC 2.3.1.157), encoded by WP_011006960.1.
- N-Acetyl-D-glucosamine 1-phosphate + H+ + UTP → Diphosphate + UDP-N-acetyl-D-glucosamine in the cytosol. UDP-N-acetylglucosamine diphosphorylase (EC 2.7.7.23), encoded by WP_011006864.1 or WP_011006960.1.
- Phosphoenolpyruvate + UDP-N-acetyl-D-glucosamine → Phosphate + UDP-N-acetyl-3-O-(1-carboxyvinyl)-D-glucosamine in the cytosol. UDP-N-acetylglucosamine 1-carboxyvinyltransferase (EC 2.5.1.7), encoded by WP_011006143.1.
- H+ + NADPH + UDP-N-acetyl-3-O-(1-carboxyvinyl)-D-glucosamine → NADP+ + UDP-N-acetylmuramate in the cytosol. UDP-N-acetylenolpyruvoylglucosamine reductase (EC 1.3.1.98), encoded by WP_011006728.1.
- L-Alanine + ATP + UDP-N-acetylmuramate → ADP + H+ + Phosphate + UDP-N-acetylmuramoyl-L-alanine in the cytosol. UDP-N-acetylmuramoyl-L-alanine synthetase (EC 6.3.2.8), encoded by WP_011006818.1.
- ATP + D-Glutamate + UDP-N-acetylmuramoyl-L-alanine → ADP + H+ + Phosphate + UDP-N-acetylmuramoyl-L-alanyl-D-glutamate in the cytosol. UDP-N-acetylmuramoyl-L-alanyl-D-glutamate synthetase (EC 6.3.2.9), encoded by WP_011006822.1.
- Meso-2,6-Diaminoheptanedioate + ATP + UDP-N-acetylmuramoyl-L-alanyl-D-glutamate → ADP + H+ + Phosphate + UDP-N-acetylmuramoyl-L-alanyl-D-gamma-glutamyl-meso-2,6-diaminopimelate in the cytosol. UDP-N-acetylmuramoyl-L-alanyl-D-glutamyl-meso-2,6-diaminopimelate synthetase (EC 6.3.2.13), encoded by WP_011006340.1.
- D-Fructose 6-phosphate + L-Glutamine → D-Glucosamine 6-phosphate + L-Glutamate in the cytosol. Glutamine-fructose-6-phosphate transaminase (EC 2.6.1.16), encoded by WP_011006743.1.
- D-Glucosamine 1-phosphate ⇌ D-Glucosamine 6-phosphate in the cytosol. Phosphoglucosamine mutase (EC 5.4.2.10), encoded by WP_011006744.1.
- Two linked disacharide pentapeptide murein units (uncrosslinked, middle of chain) → D-Alanine + Two disacharide linked murein units, pentapeptide crosslinked tetrapeptide (A2pm->D-ala) (middle of chain) in the extracellular space. Murein crosslinking transpeptidase 1A:(A2pm->D-ala) (periplasm), encoded by WP_011006021.1.
- H2O + Two disacharide linked murein units, pentapeptide crosslinked tetrapeptide (A2pm->D-ala) (middle of chain) → D-Alanine + Two disacharide linked murein units, tetrapeptide corsslinked tetrapeptide (A2pm->D-ala) (middle of chain) in the extracellular space. Murein D,D-carboxypeptidase (murein5px4p) (periplasm) (EC 3.4.16.4), encoded by WP_011006040.1.
- Three linked disacharide pentapeptide murein units (uncrosslinked, middle of chain) → 2 D-Alanine + Three disacharide linked murein units (pentapeptide crosslinked tetrapeptide (A2pm->D-ala) tetrapeptide corsslinked tetrapeptide (A2pm->D-ala)) (middle of chain) in the extracellular space. Murein crosslinking transpeptidase 1A:(A2pm->D-ala) (periplasm), encoded by WP_011006021.1.
- H2O + Three disacharide linked murein units (pentapeptide crosslinked tetrapeptide (A2pm->D-ala) tetrapeptide corsslinked tetrapeptide (A2pm->D-ala)) (middle of chain) → D-Alanine + Three disacharide linked murein units (tetrapeptide crosslinked tetrapeptide (A2pm->D-ala) & tetrapeptide corsslinked tetrapeptide (A2pm->D-ala)) (middle of chain) in the extracellular space. Murein D,D-carboxypeptidase (murein5px4px4p) (periplasm) (EC 3.4.16.4), encoded by WP_011006040.1.
- H2O + Two linked disacharide pentapeptide murein units (uncrosslinked, middle of chain) → D-Alanine + Two linked disacharide pentapeptide and tetrapeptide murein units (uncrosslinked, middle of chain) in the extracellular space. Murein D,D-carboxypeptidase (murein5p5p) (periplasm) (EC 3.4.16.4), encoded by WP_011006040.1.
- H2O + Two linked disacharide pentapeptide and tetrapeptide murein units (uncrosslinked, middle of chain) → D-Alanine + Two linked disacharide tetrapeptide murein units (uncrosslinked, middle of chain) in the extracellular space. Murein D,D-carboxypeptidase (murein5p4p) (periplasm) (EC 3.4.16.4), encoded by WP_011006040.1.
- H2O + Two linked disacharide pentapeptide and tripeptide murein units (uncrosslinked, middle of chain) → D-Alanine + Two linked disacharide tetrapeptide and tripeptide murein units (uncrosslinked, middle of chain) in the extracellular space. Murein D,D-carboxypeptidase (murein5p3p) (periplasm) (EC 3.4.16.4), encoded by WP_011006040.1.
- H2O + Undecaprenyl diphosphate → H+ + Phosphate + Undecaprenyl phosphate in the cytosol. Undecaprenyl-diphosphatase, no gene assigned.

Genes: WP_011006062.1, WP_011006446.1, WP_041462212.1, WP_011006802.1, WP_011006447.1, WP_011006059.1, WP_011006960.1, WP_011006743.1, WP_011006021.1, WP_011006040.1, WP_011006823.1, WP_011006744.1, WP_011006340.1, WP_011006143.1, WP_011006864.1, WP_011006819.1, WP_011006822.1, WP_011006818.1, WP_011006728.1, WP_011006824.1